S-adenosyl-L-methionine biosynthesis in Pseudomonas leptonychotis

Class: Amino-acid biosynthesis. Proteins placed by automatic annotation (unreviewed entries).

Sub-pathway: S-adenosyl-L-methionine from L-methionine
Step 1 of 1: methionine adenosyltransferase (EC 2.5.1.6). Genes: metK (D8779_05275, A0A4T1ZZL7)
  L-methionine + ATP + H2O = S-adenosyl-L-methionine + phosphate + diphosphate [RHEA:21080]
